16bestgem Dictyota dichotoma MALE: 8-oxo-(d)GTP detoxification I
Organism: Dictyota dichotoma
3 reactions and 6 genes.

reaction | equation | compartment | EC | gene rule | PMID
RXN-11409 | GTP + 2 hydroxyl radical => 8-oxo-GTP + H2O | cytosol | - | - | -
RXN-11410 | dGTP + 2 hydroxyl radical => 8-oxo-dGTP + H2O | cytosol | - | - | -
RXN-11396: 8-oxo-dGTP diphosphohydrolase | H2O + 8-oxo-dGTP => H+ + 8-oxo-dGMP + diphosphate | cytosol | - | (D_dichotoma_M_contig311_10770_1) or (D_dichotoma_M_contig1299_2272_1) or (D_dichotoma_M_contig6_16873_1) or (D_dichotoma_M_contig195_6015_1) or (D_dichotoma_M_contig1554_3889_1 and D_dichotoma_M_contig1554_3890_1) | -

Genes: D_dichotoma_M_contig311_10770_1, D_dichotoma_M_contig1299_2272_1, D_dichotoma_M_contig6_16873_1, D_dichotoma_M_contig195_6015_1, D_dichotoma_M_contig1554_3889_1, D_dichotoma_M_contig1554_3890_1